Organism: Solanum lycopersicum
Source: MapMan bin assignment (PLAZA 5.0)

Genes assigned to this bin (14):
- LOC101265391 (mannan endo-1,4-beta-mannosidase 7)
- LOC101267232 (mannan endo-1,4-beta-mannosidase 7-like)
- LOC112940464 (uncharacterized LOC112940464)
- LOC101261972 (mannan endo-1,4-beta-mannosidase 6)
- LOC101254023 (mannan endo-1,4-beta-mannosidase 4-like)
- MAN2 (mannan endo-1,4-beta-mannosidase 2)
- LOC101255355 (mannan endo-1,4-beta-mannosidase 6)
- Man4 (mannan endo-1,4-beta-mannosidase)
- MAN3 (mannan endo-1,4-beta-mannosidase 3)
- LOC138349158 (mannan endo-1,4-beta-mannosidase 5-like)
- LOC101264677 (mannan endo-1,4-beta-mannosidase 2)
- MAN1 (mannan endo-1,4-beta-mannosidase 1)
- LOC101245376 (mannan endo-1,4-beta-mannosidase 2)
- Solyc06g150126.1

MapMan bin: Cell wall organisation > hemicellulose > heteromannan > modification and degradation > endo-beta-1,4-mannanase
Identifier: 21.2.3.2.2
Parent bin: Cell wall organisation > hemicellulose > heteromannan > modification and degradation
